# Nucleotide metabolism > pyrimidines > de novo biosynthesis > dihydroorotase

Organism: Phyllostachys edulis
Source: MapMan bin assignment (PLAZA 5.0)

Genes assigned to this bin (1):
- PH02Gene15109

Identifier: 6.2.1.3
Parent bin: Nucleotide metabolism > pyrimidines > de novo biosynthesis
